Pathway: beta-Alanine metabolism - Saccharomonospora viridis
KEGG pathway svi00410
Organism: Saccharomonospora viridis (Prokaryotes > Bacteria > Actinomycetota > Saccharomonospora)
The steps and any description are KEGG's general ones. This genome's genes are matched to them by orthology.
Class: Metabolism > Metabolism of other amino acids

[Reactions]
  Propanoyl-CoA <=> Propenoyl-CoA. Propanoyl-CoA + Oxygen <=> Propenoyl-CoA + Hydrogen peroxide (R12356, EC 1.3.3.6). Catalysed by acyl-CoA oxidase: Svir_31740.
  Propenoyl-CoA <=> 3-Hydroxypropionyl-CoA. 3-Hydroxypropionyl-CoA <=> Propenoyl-CoA + H2O (R03045, EC 4.2.1.17). Catalysed by enoyl-CoA hydratase: Svir_28460; 3-hydroxyacyl-CoA dehydrogenase / enoyl-CoA hydratase / 3-hydroxybutyryl-CoA epimerase: Svir_30240.
  beta-Alanine <=> 3-Oxopropanoate. beta-Alanine + 2-Oxoglutarate <=> 3-Oxopropanoate + L-Glutamate (R00908, EC 2.6.1.19). Catalysed by 4-aminobutyrate aminotransferase: Svir_30190.
  beta-Alanine => Pantothenate. ATP + (R)-Pantoate + beta-Alanine <=> AMP + Diphosphate + Pantothenate (R02473, EC 6.3.2.1). Catalysed by pantoate--beta-alanine ligase: Svir_35550.
  L-Aspartate => beta-Alanine. L-Aspartate <=> beta-Alanine + CO2 (R00489, EC 4.1.1.11). Catalysed by aspartate 1-decarboxylase: Svir_35540.
  3-Aminopropanal => beta-Alanine. 3-Aminopropanal + NAD+ + H2O <=> beta-Alanine + NADH + H+ (R00904, EC 1.2.1.3). Catalysed by aldehyde dehydrogenase (NAD+): Svir_05500, Svir_17840.
  4-Aminobutyraldehyde => 4-Aminobutanoate. 4-Aminobutyraldehyde + NAD+ + H2O <=> 4-Aminobutanoate + NADH + H+ (R02549, EC 1.2.1.3). Catalysed by aldehyde dehydrogenase (NAD+): Svir_05500, Svir_17840.
